RNA biosynthesis > RNA polymerase II-dependent transcription > transcription initiation > TATA box-binding protein (TBP) regulation > NC2 regulator heterodimer > component alpha
Cucumis sativus L., MapMan bin assignment (PLAZA 5.0)

Identifier: 15.3.3.6.1.1
Parent bin: RNA biosynthesis > RNA polymerase II-dependent transcription > transcription initiation > TATA box-binding protein (TBP) regulation > NC2 regulator heterodimer

Genes assigned to this bin (2):
- CsaV3_5G029530
- CsaV3_6G038670
